Organism: Candidatus Formimonas warabiya DCMF, genome GCF_002777255.1 (Clostridia); 5 of 7 orthologous groups of one pathway present.

- PncA, Ureidoacrylate amidohydrolase (COG1335; EC 3.5.1.110): DCMF_RS05335 (WP_148137748.1, 223 aa), DCMF_RS16980 (WP_148135509.1, 220 aa), DCMF_RS20060 (WP_236860074.1, 242 aa), DCMF_RS20065 (WP_148136070.1, 213 aa), DCMF_RS22890 (WP_148136571.1, 211 aa), DCMF_RS26040 (WP_148137138.1, 228 aa)
- RidA, Enamine deaminase RidA (COG0251; EC 3.5.99.10): DCMF_RS16240 (WP_148135385.1, 152 aa), DCMF_RS26360 (WP_148137200.1, 126 aa), DCMF_RS26470 (WP_148137217.1, 125 aa), DCMF_RS27635 (WP_148137428.1, 127 aa), DCMF_RS29180 (WP_214659245.1, 77 aa)
- NfnB, Malonic semialdehyde reductase (COG0778; EC 1.1.1.298): DCMF_RS09275 (WP_148134171.1, 222 aa), DCMF_RS09725 (WP_214659227.1, 174 aa), DCMF_RS12110 (WP_148134670.1, 194 aa), DCMF_RS17760 (WP_148135657.1, 182 aa), DCMF_RS18750 (WP_148135829.1, 175 aa), DCMF_RS18940 (WP_148137980.1, 287 aa), DCMF_RS20230 (WP_148136101.1, 181 aa), DCMF_RS20510 (WP_148138006.1, 188 aa), DCMF_RS20760 (WP_148136196.1, 186 aa), DCMF_RS22590 (WP_148136517.1, 203 aa), DCMF_RS23135 (WP_148136614.1, 170 aa), DCMF_RS25940 (WP_214658917.1, 216 aa), DCMF_RS28820 (WP_148137640.1, 306 aa)
- RutF, NADH-flavin reductase (COG1853; EC 1.5.1.42): DCMF_RS14250 (WP_236860274.1, 180 aa), DCMF_RS22120 (WP_148136431.1, 166 aa), DCMF_RS28855 (WP_148137646.1, 184 aa), DCMF_RS30290 (WP_148137568.1, 237 aa)
- UraA, Xanthine/uracil permease (COG2233): DCMF_RS01780 (WP_236860162.1, 577 aa), DCMF_RS07410 (WP_148133842.1, 450 aa), DCMF_RS08195 (WP_148133977.1, 455 aa), DCMF_RS08805 (WP_148137809.1, 447 aa), DCMF_RS08885 (WP_148134098.1, 429 aa), DCMF_RS26035 (WP_148137137.1, 456 aa), DCMF_RS26490 (WP_148137221.1, 573 aa)
Not found in this genome: SsuD (COG2141), YdfG (COG4221)

Pathway or system: Pyrimidine degradation.
